Organism: Macrococcoides canis. Proteins placed by automatic annotation (unreviewed entries).

Sub-pathway: S-methyl-5-thio-alpha-D-ribose 1-phosphate from S-methyl-5'-thioadenosine (hydrolase route)
Step 1 of 2: adenosylhomocysteine nucleosidase (EC 3.2.2.9); methylthioadenosine nucleosidase (EC 3.2.2.16). Genes: mtnN (MCCS_15820, A0A1W7ACA0)
  S-methyl-5'-thioadenosine + H2O = 5-(methylsulfanyl)-D-ribose + adenine [RHEA:13617]
  5'-deoxyadenosine + H2O = 5-deoxy-D-ribose + adenine [RHEA:29859]
  S-adenosyl-L-homocysteine + H2O = S-(5-deoxy-D-ribos-5-yl)-L-homocysteine + adenine [RHEA:17805]

Sub-pathway: L-methionine from S-methyl-5-thio-alpha-D-ribose 1-phosphate
Step 1 of 6: S-methyl-5-thioribose-1-phosphate isomerase (EC 5.3.1.23). Genes: mtnA (MCCS_23700, A0A1W7AED2)
  5-(methylsulfanyl)-alpha-D-ribose 1-phosphate = 5-(methylsulfanyl)-D-ribulose 1-phosphate [RHEA:19989]
Step 2 of 6: methylthioribulose 1-phosphate dehydratase (EC 4.2.1.109). Genes: mtnB (MCCS_23730, A0A1W7AEF9)
  5-(methylsulfanyl)-D-ribulose 1-phosphate = 5-methylsulfanyl-2,3-dioxopentyl phosphate + H2O [RHEA:15549]
Step 5 of 6: acireductone dioxygenase (Ni(2+)-requiring) (EC 1.13.11.53); acireductone dioxygenase (Fe(2+)-requiring) (EC 1.13.11.54). Genes: mtnD (MCCS_23740, A0A1W7AED8)
  1,2-dihydroxy-5-(methylsulfanyl)pent-1-en-3-one + O2 = 3-(methylsulfanyl)propanoate + CO + formate + 2 H(+) [RHEA:14161]
  1,2-dihydroxy-5-(methylsulfanyl)pent-1-en-3-one + O2 = 4-methylsulfanyl-2-oxobutanoate + formate + 2 H(+) [RHEA:24504]

Pathway: L-methionine biosynthesis via salvage pathway (amino-acid biosynthesis) in Macrococcoides canis.
